Organism: Anaplasma centrale str. Israel. Proteins placed by automatic annotation (unreviewed entries).

Member: enoyl-[acyl-carrier-protein] reductase (NADH) (EC 1.3.1.9). Genes: fabI (ACIS_00870, D1ASE4)
  a 2,3-saturated acyl-[ACP] + NAD(+) = a (2E)-enoyl-[ACP] + NADH + H(+) [RHEA:10240]
Member: beta-ketoacyl-[acyl-carrier-protein] synthase III (EC 2.3.1.180). Genes: fabH (ACIS_00474, D1AU68)
  malonyl-[ACP] + acetyl-CoA + H(+) = 3-oxobutanoyl-[ACP] + CO2 + CoA [RHEA:12080]
Member: 3-oxoacyl-[acyl-carrier-protein] reductase (EC 1.1.1.100). Genes: fabG (ACIS_00728, D1AUR0)
  a (3R)-hydroxyacyl-[ACP] + NADP(+) = a 3-oxoacyl-[ACP] + NADPH + H(+) [RHEA:17397]
Member: beta-ketoacyl-[acyl-carrier-protein] synthase I (EC 2.3.1.41); beta-ketoacyl-[acyl-carrier-protein] synthase II (EC 2.3.1.179). Genes: fabF (ACIS_00959, D1ASK5)
  a fatty acyl-[ACP] + malonyl-[ACP] + H(+) = a 3-oxoacyl-[ACP] + holo-[ACP] + CO2 [RHEA:22836]
  (9Z)-hexadecenoyl-[ACP] + malonyl-[ACP] + H(+) = 3-oxo-(11Z)-octadecenoyl-[ACP] + holo-[ACP] + CO2 [RHEA:55040]
Other members. Genes: acpP (ACIS_00958, D1ASK4)

Pathway: fatty acid biosynthesis (lipid metabolism) in Anaplasma centrale str. Israel.
